Pathway: Chemical carcinogenesis - DNA adducts - Mustela lutreola (European mink)
KEGG pathway mlk05204
Organism: Mustela lutreola (European mink) (Eukaryotes > Animals > Mammals > Carnivora)
Genes are placed on KEGG's reference pathway by orthology. The organism may not use every step.
Class: Human Diseases > Cancer: overview

It has been estimated that exposure to environmental chemical carcinogens may contribute significantly to the causation of a sizable fraction, perhaps a majority, of human cancers. Human carcinogens act through a variety of genotoxic and non-genotoxic mechanisms. Genotoxic carcinogens can attack biological macromolecules such as DNA and RNA either directly or indirectly through metabolism, resulting in the formation of adducts with these macromolecules. If DNA adducts escape cellular repair mechanisms and persist, they may lead to miscoding, resulting in permanent mutations. Mutations cause an undefined number of cell changes, translated into aberrant protein expression and in changes in cell cycle control.

Genes:
  131825351: carbonyl reductase [NADPH] 1 isoform X1 [K00079; EC 1.1.1.184, 1.1.1.189, 1.1.1.197]
  131825352: carbonyl reductase [NADPH] 1-like [K00079; EC 1.1.1.184, 1.1.1.189, 1.1.1.197]
  131820345: arylamine N-acetyltransferase 1 [K00622; EC 2.3.1.5]
  131823517: glucuronosyltransferase [K00699; EC 2.4.1.17]
  131823538: glucuronosyltransferase [K00699; EC 2.4.1.17]
  131823550: glucuronosyltransferase [K00699; EC 2.4.1.17]
  131823553: glucuronosyltransferase [K00699; EC 2.4.1.17]
  131827314: glucuronosyltransferase [K00699; EC 2.4.1.17]
  131809368: glutathione S-transferase [K00799; EC 2.5.1.18]
  131809369: glutathione S-transferase [K00799; EC 2.5.1.18]
  GSTM3 (131810031): glutathione S-transferase Mu 3 [K00799; EC 2.5.1.18]
  131811334: glutathione S-transferase [K00799; EC 2.5.1.18]
  GSTT2B (131811434): glutathione S-transferase theta-2B [K00799; EC 2.5.1.18]
  131811493: glutathione S-transferase [K00799; EC 2.5.1.18]
  131811495: glutathione S-transferase [K00799; EC 2.5.1.18]
  131811632: glutathione S-transferase [K00799; EC 2.5.1.18]
  MGST3 (131815102): glutathione S-transferase 3, mitochondrial [K00799; EC 2.5.1.18]
  MGST2 (131827574): microsomal glutathione S-transferase 2 [K00799; EC 2.5.1.18]
  131830720: glutathione S-transferase [K00799; EC 2.5.1.18]
  GSTO1 (131830721): glutathione S-transferase omega-1 [K00799; EC 2.5.1.18]
  131834095: glutathione S-transferase [K00799; EC 2.5.1.18]
  GSTA1 (131834096): glutathione S-transferase A1 [K00799; EC 2.5.1.18]
  131834097: glutathione S-transferase [K00799; EC 2.5.1.18]
  131834098: glutathione S-transferase [K00799; EC 2.5.1.18]
  MGST1 (131838994): microsomal glutathione S-transferase 1 [K00799; EC 2.5.1.18]
  131820134: aryl sulfotransferase [K01014; EC 2.8.2.1]
  EPHX1 (131814562): epoxide hydrolase 1 [K01253; EC 3.3.2.9]
  HPGDS (131830401): hematopoietic prostaglandin D synthase isoform X1 [K04097; EC 5.3.99.2, 2.5.1.18]
  131835779: cytochrome P450 1A1 [K07408; EC 1.14.14.1]
  131835777: cytochrome P450 family 1 subfamily A2 [K07409; EC 1.14.14.1]
  131840517: cytochrome P450 1B1 [K07410; EC 1.14.14.1]
  131828623: cytochrome P450 2C21 isoform X1 [K07413; EC 1.14.14.1]
  131828625: cytochrome P450 2C41-like isoform X1 [K07413; EC 1.14.14.1]
  131830489: cytochrome P450 family 2 subfamily E1 [K07415; EC 1.14.14.-]
  131819107: cytochrome P450 3A12-like isoform X1 [K07424; EC 1.14.14.1]
  131819108: cytochrome P450 3A12 isoform X1 [K07424; EC 1.14.14.1]
  131819109: cytochrome P450 3A12-like [K07424; EC 1.14.14.1]
  131819112: LOW QUALITY PROTEIN: cytochrome P450 3A12-like [K07424; EC 1.14.14.1]
  PTGS2 (131814650): prostaglandin G/H synthase 2 [K11987; EC 1.14.99.1]
  GSTK1 (131829883): glutathione S-transferase kappa 1 isoform X1 [K13299; EC 2.5.1.18]
  HSD11B1 (131815312): 11-beta-hydroxysteroid dehydrogenase 1 isoform X1 [K15680; EC 1.1.1.146]
  HSD11B1L (131823354): hydroxysteroid 11-beta-dehydrogenase 1-like protein isoform X1 [K15680; EC 1.1.1.146]
  GSTP1 (131816596): glutathione S-transferase P [K23790; EC 2.5.1.18]
  131816599: glutathione S-transferase P [K23790; EC 2.5.1.18]
